A KEGG organism pathway
Organism: Thioalkalivibrio paradoxus (Prokaryotes > Bacteria > other Gammaproteobacteria > Thioalkalivibrio)
The steps and any description are KEGG's general ones. This genome's genes are matched to them by orthology.

Reaction sequence 1 (genes listed for only part of it):
1. L-Aspartate => 4-Phospho-L-aspartate. ATP + L-Aspartate <=> ADP + 4-Phospho-L-aspartate (R00480, EC 2.7.2.4). Catalysed by aspartate kinase: THITH_09375.
2. 4-Phospho-L-aspartate => L-Aspartate 4-semialdehyde. L-Aspartate 4-semialdehyde + Orthophosphate + NADP+ <=> 4-Phospho-L-aspartate + NADPH + H+ (R02291, EC 1.2.1.11). Catalysed by aspartate-semialdehyde dehydrogenase: THITH_10785.
3. L-Aspartate 4-semialdehyde => (2S,4S)-4-Hydroxy-2,3,4,5-tetrahydrodipicolinate. L-Aspartate 4-semialdehyde + Pyruvate <=> (2S,4S)-4-Hydroxy-2,3,4,5-tetrahydrodipicolinate + H2O (R10147, EC 4.3.3.7). Catalysed by 4-hydroxy-tetrahydrodipicolinate synthase: THITH_02600.
4. (2S,4S)-4-Hydroxy-2,3,4,5-tetrahydrodipicolinate => 2,3,4,5-Tetrahydrodipicolinate. 2,3,4,5-Tetrahydrodipicolinate + NAD+ + H2O <=> (2S,4S)-4-Hydroxy-2,3,4,5-tetrahydrodipicolinate + NADH + H+ (R04198, EC 1.17.1.8). Catalysed by 4-hydroxy-tetrahydrodipicolinate reductase: THITH_13055. Alternatively: 2,3,4,5-Tetrahydrodipicolinate + NADP+ + H2O <=> (2S,4S)-4-Hydroxy-2,3,4,5-tetrahydrodipicolinate + NADPH + H+ (R04199, EC 1.17.1.8). Catalysed by 4-hydroxy-tetrahydrodipicolinate reductase: THITH_13055.
5. 2,3,4,5-Tetrahydrodipicolinate => N-Succinyl-2-L-amino-6-oxoheptanedioate. Succinyl-CoA + 2,3,4,5-Tetrahydrodipicolinate + H2O <=> CoA + N-Succinyl-2-L-amino-6-oxoheptanedioate (R04365, EC 2.3.1.117). Catalysed by 2,3,4,5-tetrahydropyridine-2,6-dicarboxylate N-succinyltransferase: dapD (THITH_07265).
6. N-Succinyl-2-L-amino-6-oxoheptanedioate <=> N-Succinyl-LL-2,6-diaminoheptanedioate. N-Succinyl-LL-2,6-diaminoheptanedioate + 2-Oxoglutarate <=> N-Succinyl-2-L-amino-6-oxoheptanedioate + L-Glutamate (R04475, EC 2.6.1.17). Catalysed by acetylornithine/N-succinyldiaminopimelate aminotransferase: THITH_09985; N-succinyldiaminopimelate aminotransferase: THITH_07270.
7. N-Succinyl-LL-2,6-diaminoheptanedioate => LL-2,6-Diaminoheptanedioate. Reaction R02734. No gene is listed for this step.
8. LL-2,6-Diaminoheptanedioate <=> meso-2,6-Diaminoheptanedioate (R02735, EC 5.1.1.7). Catalysed by diaminopimelate epimerase: dapF (THITH_00510).
9. meso-2,6-Diaminoheptanedioate => L-Lysine. meso-2,6-Diaminoheptanedioate <=> L-Lysine + CO2 (R00451, EC 4.1.1.20). Catalysed by diaminopimelate decarboxylase: THITH_00500.

Further reactions:
- meso-2,6-Diaminoheptanedioate => UDP-N-acetylmuramoyl-L-alanyl-gamma-D-glutamyl-meso-2,6-diaminopimelate. ATP + UDP-N-acetylmuramoyl-L-alanyl-D-glutamate + meso-2,6-Diaminoheptanedioate <=> ADP + Orthophosphate + UDP-N-acetylmuramoyl-L-alanyl-gamma-D-glutamyl-meso-2,6-diaminopimelate (R02788, EC 6.3.2.13). Catalysed by UDP-N-acetylmuramoyl-L-alanyl-D-glutamate--2,6-diaminopimelate ligase: THITH_14490.
- UDP-N-acetylmuramoyl-L-alanyl-gamma-D-glutamyl-meso-2,6-diaminopimelate => UDP-N-acetylmuramoyl-L-alanyl-D-glutamyl-6-carboxy-L-lysyl-D-alanyl-D-alanine. ATP + UDP-N-acetylmuramoyl-L-alanyl-gamma-D-glutamyl-meso-2,6-diaminopimelate + D-Alanyl-D-alanine <=> ADP + Orthophosphate + UDP-N-acetylmuramoyl-L-alanyl-D-glutamyl-6-carboxy-L-lysyl-D-alanyl-D-alanine (R04617, EC 6.3.2.10). Catalysed by UDP-N-acetylmuramoyl-tripeptide--D-alanyl-D-alanine ligase: THITH_14485.
- L-Homoserine <=> L-Aspartate 4-semialdehyde. L-Homoserine + NAD+ <=> L-Aspartate 4-semialdehyde + NADH + H+ (R01773, EC 1.1.1.3). Catalysed by homoserine dehydrogenase: THITH_04840.
- L-Homoserine <=> L-Aspartate 4-semialdehyde. L-Homoserine + NADP+ <=> L-Aspartate 4-semialdehyde + NADPH + H+ (R01775, EC 1.1.1.3). Catalysed by homoserine dehydrogenase: THITH_04840.

This pathway is Lysine biosynthesis - Thioalkalivibrio paradoxus.
KEGG pathway tti00300
Class: Metabolism > Amino acid metabolism
